One subsystem of EMBL GEMs Streptomyces monomycini NRRL B 24309, a genome-scale metabolic model of Streptomyces monomycini NRRL B 24309: 121 reactions and 124 genes.
The model file names no subsystems; reactions are grouped by the subsystem or pathway that their identifiers have in BiGG, VMH, KEGG or MetaCyc, so a group may be only a fragment of its pathway.

1. 5'-deoxyadenosine nuclosidase
   5'-Deoxyadenosine + H2O -> 5'-deoxyribose + Adenine  (cytosol)

2. 4-amino-4-deoxychorismate synthase, EC 2.6.1.85
   Chorismate + L-Glutamine -> 4-amino-4-deoxychorismate + L-Glutamate  (cytosol)
   Genes: WP_030017043.1 and WP_078624625.1

3. 4-aminobenzoate synthase, EC 4.1.3.38
   4-amino-4-deoxychorismate -> 4-Aminobenzoate + H+ + Pyruvate  (cytosol)
   Genes: WP_030023478.1

4. Dihydropteroate synthase, EC 2.5.1.15
   4-Aminobenzoate + 6-hydroxymethyl-dihydropterin pyrophosphate -> Dihydropteroate + Diphosphate  (cytosol)
   Genes: WP_030020295.1 or WP_078624124.1

5. Dihydrofolate synthase, EC 6.3.2.17
   ATP + Dihydropteroate + L-Glutamate -> ADP + 7,8-Dihydrofolate + H+ + Phosphate  (cytosol)
   Genes: WP_030020541.1

6. Dihydrofolate reductase, EC 1.5.1.3
   7,8-Dihydrofolate + H+ + NADPH <-> NADP+ + 5,6,7,8-Tetrahydrofolate  (cytosol)

7. 1-deoxy-D-xylulose 5-phosphate synthase, EC 2.2.1.7
   Glyceraldehyde 3-phosphate + H+ + Pyruvate -> CO2 + 1-deoxy-D-xylulose 5-phosphate  (cytosol)
   Genes: WP_078624096.1

8. 1-deoxy-D-xylulose reductoisomerase, EC 1.1.1.267
   1-deoxy-D-xylulose 5-phosphate + H+ + NADPH -> 2-C-methyl-D-erythritol 4-phosphate + NADP+  (cytosol)
   Genes: WP_030019077.1

9. 2-C-methyl-D-erythritol 4-phosphate cytidylyltransferase, EC 2.7.7.60
   2-C-methyl-D-erythritol 4-phosphate + CTP + H+ -> 4-(cytidine 5'-diphospho)-2-C-methyl-D-erythritol + Diphosphate  (cytosol)
   Genes: WP_030022529.1

10. 4-(cytidine 5'-diphospho)-2-C-methyl-D-erythritol kinase, EC 2.7.1.148
   4-(cytidine 5'-diphospho)-2-C-methyl-D-erythritol + ATP -> 2-phospho-4-(cytidine 5'-diphospho)-2-C-methyl-D-erythritol + ADP + H+  (cytosol)
   Genes: WP_078623899.1

11. 2-C-methyl-D-erythritol 2,4-cyclodiphosphate synthase, EC 4.6.1.12
   2-phospho-4-(cytidine 5'-diphospho)-2-C-methyl-D-erythritol -> 2-C-methyl-D-erythritol 2,4-cyclodiphosphate + CMP  (cytosol)
   Genes: WP_030022528.1

12. 2C-methyl-D-erythritol 2,4 cyclodiphosphate dehydratase
   2-C-methyl-D-erythritol 2,4-cyclodiphosphate + NADH -> 1-hydroxy-2-methyl-2-(E)-butenyl 4-diphosphate + H2O + NAD+  (cytosol)
   Genes: WP_050502263.1

13. 1-hydroxy-2-methyl-2-(E)-butenyl 4-diphosphate reductase (dmpp), EC 1.17.1.2
   H+ + 1-hydroxy-2-methyl-2-(E)-butenyl 4-diphosphate + NADH -> Dimethylallyl diphosphate + H2O + NAD+  (cytosol)
   Genes: WP_030020228.1 or WP_030021005.1 or WP_050502262.1

14. Dimethylallyltranstransferase, EC 2.5.1.1
   Dimethylallyl diphosphate + Isopentenyl diphosphate -> Geranyl diphosphate + Diphosphate  (cytosol)
   Genes: WP_030018591.1 or WP_033037351.1 or WP_078624412.1 or WP_078624606.1

15. Geranyltranstransferase, EC 2.5.1.10
   Geranyl diphosphate + Isopentenyl diphosphate -> Farnesyl diphosphate + Diphosphate  (cytosol)
   Genes: WP_030018591.1 or WP_033037351.1 or WP_050502551.1 or WP_078624411.1 or WP_078624412.1

16. Octaprenyl pyrophosphate synthase, EC 2.5.1.90
   Farnesyl diphosphate + 5 Isopentenyl diphosphate -> All-trans-Octaprenyl diphosphate + 5 Diphosphate  (cytosol)
   Genes: WP_030018591.1 or WP_030022213.1

17. 1,4-dihydroxy-2-naphthoate octaprenyltransferase, EC 2.5.1.74
   1,4-Dihydroxy-2-naphthoate + H+ + All-trans-Octaprenyl diphosphate -> 2-Demethylmenaquinol 8 + CO2 + Diphosphate  (cytosol)
   Genes: WP_030017838.1 and WP_033037080.1

18. S-adenosylmethione:2-demthylmenaquinole methyltransferase (menaquinone 8), EC 2.1.1.163
   2-Demethylmenaquinol 8 + S-Adenosyl-L-methionine -> S-Adenosyl-L-homocysteine + H+ + Menaquinol 8  (cytosol)
   Genes: WP_030023687.1 or WP_050502352.1

19. Hydroxybenzoate octaprenyltransferase, EC 2.5.1.39
   4-Hydroxybenzoate + All-trans-Octaprenyl diphosphate -> 3-Octaprenyl-4-hydroxybenzoate + Diphosphate  (cytosol)

20. Octaprenyl-hydroxybenzoate decarboxylase, EC 4.1.1.98
   3-Octaprenyl-4-hydroxybenzoate + H+ -> 2-Octaprenylphenol + CO2  (cytosol)
   Genes: WP_030017837.1 or WP_030019163.1 or WP_033037080.1 or (WP_030017837.1 and WP_030019163.1) or (WP_030019163.1 and WP_050502280.1)

21. 2-Octaprenylphenol hydroxylase
   2-Octaprenylphenol + 0.5 O2 -> 2-Octaprenyl-6-hydroxyphenol  (cytosol)
   Genes: WP_030022820.1

22. Isopentenyl-diphosphate D-isomerase, EC 5.3.3.2
   Isopentenyl diphosphate <-> Dimethylallyl diphosphate  (cytosol)
   Genes: WP_030023834.1 or WP_050502345.1 or WP_050502701.1

23. 1-hydroxy-2-methyl-2-(E)-butenyl 4-diphosphate reductase (ipdp), EC 1.17.1.2
   H+ + 1-hydroxy-2-methyl-2-(E)-butenyl 4-diphosphate + NADH -> H2O + Isopentenyl diphosphate + NAD+  (cytosol)
   Genes: WP_030020228.1 or WP_030021005.1 or WP_050502262.1

24. Pyridoxine 5'-phosphate synthase
   1-deoxy-D-xylulose 5-phosphate + NAD+ + O-Phospho-4-hydroxy-L-threonine -> CO2 + H+ + 2 H2O + NADH + Pyridoxine 5'-phosphate + Phosphate  (cytosol)

25. Pyridoxine 5'-phosphate oxidase, EC 1.4.3.5
   O2 + Pyridoxine 5'-phosphate -> Hydrogen peroxide + Pyridoxal 5'-phosphate  (cytosol)
   Genes: WP_030016963.1 or WP_030022397.1 or WP_033037646.1

26. D-alanine transaminase
   D-Alanine + Pyridoxal 5'-phosphate -> Pyridoxamine 5'-phosphate + Pyruvate  (cytosol)

27. Hypothetical enyme, EC 3.1.3.74
   H2O + Pyridoxamine 5'-phosphate -> Phosphate + Pyridoxamine  (cytosol)
   Genes: WP_030021518.1

28. Pyridoxamine 5'-phosphate oxidase, EC 1.4.3.5
   H2O + O2 + Pyridoxamine 5'-phosphate -> Hydrogen peroxide + Ammonium + Pyridoxal 5'-phosphate  (cytosol)
   Genes: WP_030016963.1 or WP_033037646.1

29. Alanine transaminase
   L-Alanine + Pyridoxal 5'-phosphate -> Pyridoxamine 5'-phosphate + Pyruvate  (cytosol)

30. Pyridoxal 5-phosphate phosphatase, EC 3.1.3.74
   H2O + Pyridoxal 5'-phosphate -> Phosphate + Pyridoxal  (cytosol)
   Genes: WP_030021518.1 or WP_030022903.1 or WP_050502834.1

31. Pyridoxal kinase, EC 2.7.1.35
   ATP + Pyridoxal -> ADP + H+ + Pyridoxal 5'-phosphate  (cytosol)

32. Pyridoxine 5-phosphate phosphatase, EC 3.1.3.74
   H2O + Pyridoxine 5'-phosphate -> Phosphate + Pyridoxine  (cytosol)
   Genes: WP_030021518.1 or WP_030022903.1

33. Thiazole phosphate synthesis
   ATP + L-Cysteine + 1-deoxy-D-xylulose 5-phosphate + L-Tyrosine -> 4-Methyl-5-(2-phosphoethyl)-thiazole + L-Alanine + AMP + CO2 + H+ + H2O + Diphosphate + 4-Hydroxy-benzyl alcohol  (cytosol)
   Genes: WP_030020887.1 or WP_050502586.1

34. Thiamine-phosphate diphosphorylase, EC 2.5.1.3
   2-Methyl-4-amino-5-hydroxymethylpyrimidine diphosphate + 4-Methyl-5-(2-phosphoethyl)-thiazole + H+ -> Diphosphate + Thiamin monophosphate  (cytosol)
   Genes: WP_030018374.1 or WP_030020892.1

35. Thiamine-phosphate kinase, EC 2.7.4.16
   ATP + Thiamin monophosphate -> ADP + Thiamine diphosphate  (cytosol)
   Genes: WP_030018373.1

36. Thiamin pyrophosphatase, EC 3.6.1.15
   H2O + Thiamine diphosphate -> H+ + Phosphate + Thiamin monophosphate  (cytosol)
   Genes: WP_030021407.1 or WP_050502701.1

37. Acidphosphatase, EC 3.1.3.2
   2 H2O + Thiamine diphosphate -> H+ + 2 Phosphate + Thiamin  (cytosol)
   Genes: WP_030017891.1

38. Gamma-glutamylcysteine synthetase, EC 6.3.2.2
   ATP + L-Cysteine + L-Glutamate -> ADP + Gamma-L-Glutamyl-L-cysteine + H+ + Phosphate  (cytosol)
   Genes: WP_078624553.1

39. Glutathione synthetase, EC 6.3.2.3
   ATP + Gamma-L-Glutamyl-L-cysteine + Glycine -> ADP + Reduced glutathione + H+ + Phosphate  (cytosol)

40. Formaldehyde glutathione ligase (spontaneous), EC 4.4.1.22
   Formaldehyde + Reduced glutathione <-> Hydroxymethylglutathione  (cytosol)
   Genes: none (spontaneous)

41. Formaldehyde dehydrogenase, EC 1.1.1, 1.1.1.284
   Hydroxymethylglutathione + NAD+ <-> S-Formylglutathione + H+ + NADH  (cytosol)
   Genes: WP_030023803.1

42. S-Formylglutathione hydralase, EC 3.1.2.12
   S-Formylglutathione + H2O -> Formate + Reduced glutathione + H+  (cytosol)
   Genes: WP_063726158.1

43. Glutathione oxidoreductase, EC 1.8.1.7
   Oxidized glutathione + H+ + NADPH <-> 2 Reduced glutathione + NADP+  (cytosol)

44. Glutamyl-tRNA synthetase, EC 6.1.1.24
   ATP + L-Glutamate + TRNA (Glu) -> AMP + L-Glutamyl-tRNA(Glu) + Diphosphate  (cytosol)

45. Glutamyl-tRNA reductase, EC 1.2.1.70
   L-Glutamyl-tRNA(Glu) + H+ + NADPH -> L-Glutamate 1-semialdehyde + NADP+ + TRNA (Glu)  (cytosol)
   Genes: WP_030024822.1

46. Glutamate-1-semialdehyde aminotransferase, EC 5.4.3.8
   L-Glutamate 1-semialdehyde <-> 5-Amino-4-oxopentanoate  (cytosol)
   Genes: WP_078624705.1

47. Porphobilinogen synthase, EC 4.2.1.24
   2 5-Amino-4-oxopentanoate -> H+ + 2 H2O + Porphobilinogen  (cytosol)
   Genes: WP_030024819.1

48. Hydroxymethylbilane synthase, EC 4.3.1.8
   H2O + 4 Porphobilinogen -> Hydroxymethylbilane + 4 Ammonium  (cytosol)
   Genes: WP_030019770.1 or WP_030024646.1 or WP_030024821.1

49. Uroporphyrinogen-III synthase, EC 4.2.1.75
   Hydroxymethylbilane -> H2O + Uroporphyrinogen III  (cytosol)
   Genes: WP_030024820.1 or WP_030025135.1

50. Uroporphyrinogen methyltransferase, EC 2.1.1.107
   2 S-Adenosyl-L-methionine + Uroporphyrinogen III -> 2 S-Adenosyl-L-homocysteine + Dihydrosirohydrochlorin + H+  (cytosol)
   Genes: WP_030017275.1 or WP_030025135.1

51. Sirohydrochlorin dehydrogenase (NAD), EC 1.3.1.76
   Dihydrosirohydrochlorin + NAD+ -> H+ + NADH + Sirohydrochlorin  (cytosol)
   Genes: WP_030017275.1

52. Sirohydrochlorin ferrochelatase, EC 4.99.1.4
   Fe2+ + Sirohydrochlorin -> 3 H+ + Siroheme  (cytosol)
   Genes: WP_030017275.1

53. SHCHD3
   Dihydrosirohydrochlorin + NAD+ -> H+ + NADH + Sirohydrochlorin 2  (cytosol)
   Genes: WP_030017275.1

54. Uroporphyrinogen decarboxylase (uroporphyrinogen III), EC 4.1.1.37
   4 H+ + Uroporphyrinogen III -> 4 CO2 + Coproporphyrinogen III  (cytosol)
   Genes: WP_030020729.1

55. Coproporphyrinogen oxidase (O2 required), EC 1.3.3.3
   Coproporphyrinogen III + 2 H+ + O2 -> 2 CO2 + 2 H2O + Protoporphyrinogen IX  (cytosol)
   Genes: WP_033038663.1

56. Protoporphyrinogen oxidase (aerobic), EC 1.3.3.4
   1.5 O2 + Protoporphyrinogen IX -> 3 H2O + Protoporphyrin  (cytosol)
   Genes: WP_030020724.1

57. Ferrochelatase, EC 4.99.1.1
   Fe2+ + Protoporphyrin -> 2 H+ + Protoheme  (cytosol)
   Genes: WP_030021219.1

58. O-Phospho-4-hydroxy-L-threonine:2-oxoglutarate aminotransferase, EC 2.6.1.52
   L-Glutamate + 2-Oxo-3-hydroxy-4-phosphobutanoate <-> 2-Oxoglutarate + O-Phospho-4-hydroxy-L-threonine  (cytosol)
   Genes: WP_030023617.1 or WP_030023688.1

59. 4-Hydroxy-L-threonine synthase, EC 4.2.3.1
   H2O + O-Phospho-4-hydroxy-L-threonine -> 4-Hydroxy-L-threonine + Phosphate  (cytosol)
   Genes: WP_030017741.1 or WP_030019602.1

60. 4-Hydroxy-L-threonine kinase, EC 2.7.1
   4-Hydroxy-L-threonine + ATP -> ADP + H+ + O-Phospho-4-hydroxy-L-threonine  (cytosol)

61. S-adenosylmethione:2-demethylmenaquinone methyltransferase
   2-Demethylmenaquinone 8 + S-Adenosyl-L-methionine -> S-Adenosyl-L-homocysteine + H+ + Menaquinone 8  (cytosol)
   Genes: WP_030021465.1 or WP_030023687.1

62. 4-amino-2-methyl-5-phosphomethylpyrimidine synthetase
   5-amino-1-(5-phospho-D-ribosyl)imidazole + H2O -> 4-Amino-2-methyl-5-phosphomethylpyrimidine + 2 Formate + 4 H+  (cytosol)
   Genes: WP_030022917.1

63. Phosphomethylpyrimidine kinase, EC 2.7.4.7
   4-Amino-2-methyl-5-phosphomethylpyrimidine + ATP -> 2-Methyl-4-amino-5-hydroxymethylpyrimidine diphosphate + ADP  (cytosol)
   Genes: WP_030018374.1

64. 2-Methyl-4-amino-5-hydroxymethylpyrimidine diphosphatase
   2-Methyl-4-amino-5-hydroxymethylpyrimidine diphosphate + H2O -> 4-Amino-2-methyl-5-phosphomethylpyrimidine + H+ + Phosphate  (cytosol)
   Genes: WP_030021407.1 or WP_050502701.1

65. 4-amino-2-methyl-5-phosphomethylpyrimidine synthetase
   5-amino-1-(5-phospho-D-ribosyl)imidazole + H2O + NAD+ -> 4-Amino-2-methyl-5-phosphomethylpyrimidine + 2 Formate + 3 H+ + NADH  (cytosol)
   Genes: WP_030022917.1

66. Aspartate 1-decarboxylase, EC 4.1.1.15
   L-Aspartate + H+ -> Beta-Alanine + CO2  (cytosol)
   Genes: WP_030016998.1 or WP_030024168.1

67. Pantothenate synthase, EC 6.3.2.1
   Beta-Alanine + ATP + (R)-Pantoate -> AMP + H+ + (R)-Pantothenate + Diphosphate  (cytosol)
   Genes: WP_030019192.1 or WP_030019446.1

68. Pantothenate kinase, EC 2.7.1.33
   ATP + (R)-Pantothenate -> D-4'-Phosphopantothenate + ADP + H+  (cytosol)
   Genes: WP_030016966.1 or WP_030025335.1 or WP_063726032.1

69. Phosphopantothenate-cysteine ligase, EC 6.3.2.5
   D-4'-Phosphopantothenate + CTP + L-Cysteine -> N-((R)-4-Phosphopantothenoyl)-L-cysteine + CMP + H+ + Diphosphate  (cytosol)
   Genes: WP_030024549.1

70. Phosphopantothenoylcysteine decarboxylase, EC 4.1.1.36
   N-((R)-4-Phosphopantothenoyl)-L-cysteine + H+ -> CO2 + Pantetheine 4'-phosphate  (cytosol)
   Genes: WP_030019380.1 or WP_030024549.1

71. Pantetheine-phosphate adenylyltransferase, EC 2.7.7.3
   ATP + H+ + Pantetheine 4'-phosphate -> Dephospho-CoA + Diphosphate  (cytosol)
   Genes: WP_030018378.1

72. Dephospho-CoA kinase, EC 2.7.1.24
   ATP + Dephospho-CoA -> ADP + CoA + H+  (cytosol)
   Genes: WP_030021008.1

73. L-aspartate oxidase, EC 1.5.99
   L-Aspartate + Fumarate -> H+ + Iminoaspartate + Succinate  (cytosol)
   Genes: WP_033040505.1

74. Quinolinate synthase, EC 2.5.1.72
   Dihydroxyacetone phosphate + Iminoaspartate -> 2 H2O + Phosphate + Quinolinate  (cytosol)
   Genes: WP_030022061.1

75. Nicotinate-nucleotide diphosphorylase (carboxylating), EC 2.4.2.19
   2 H+ + 5-Phospho-alpha-D-ribose 1-diphosphate + Quinolinate -> CO2 + Nicotinate D-ribonucleotide + Diphosphate  (cytosol)
   Genes: WP_078624756.1

76. Biotin synthase, EC 2.8.1.6
   Dethiobiotin + 2 Sulfur <-> Biotin + Hydrogen sulfide  (cytosol)
   Genes: WP_030017653.1

77. Cobinamide adenyltransferase, EC 2.5.1.17
   ATP + Cobinamide + H+ <-> Adenosyl cobinamide + Inorganic triphosphate  (cytosol)
   Genes: WP_030021334.1

78. Cob(I)alamin adenosyltransferase, EC 2.5.1.17
   ATP + Cob(I)alamin + H+ <-> Adenosylcobalamin + Inorganic triphosphate  (cytosol)
   Genes: WP_030021334.1

79. Cobinamide adenyltransferase
   ATP + Cobinamide + H2O -> Adenosyl cobinamide + Phosphate + Diphosphate  (cytosol)

80. Cob(I)alamin adenosyltransferase, EC 2.5.1.17
   ATP + Cob(I)alamin + H2O -> Adenosylcobalamin + Phosphate + Diphosphate  (cytosol)

81. 3,4-Dihydroxy-2-butanone-4-phosphate synthase, EC 4.1.99.12
   D-Ribulose 5-phosphate -> 3,4-dihydroxy-2-butanone 4-phosphate + Formate + H+  (cytosol)

82. Riboflavin synthase, EC 2.5.1.78
   4-(1-D-Ribitylamino)-5-aminouracil + 3,4-dihydroxy-2-butanone 4-phosphate -> 6,7-Dimethyl-8-(1-D-ribityl)lumazine + 2 H2O + Phosphate  (cytosol)
   Genes: WP_003986918.1 and WP_078623922.1

83. Riboflavin synthase, EC 2.5.1.9
   2 6,7-Dimethyl-8-(1-D-ribityl)lumazine -> 4-(1-D-Ribitylamino)-5-aminouracil + Riboflavin  (cytosol)
   Genes: WP_003986918.1 and WP_078623922.1

84. Riboflavin kinase, EC 2.7.1.26
   ATP + Riboflavin -> ADP + FMN + H+  (cytosol)
   Genes: WP_030021481.1 or WP_030024334.1

85. FMN adenylyltransferase, EC 2.7.7.2
   ATP + FMN + H+ -> FAD + Diphosphate  (cytosol)
   Genes: WP_030024334.1

86. FMN reductase, EC 1.5.1.42
   FMN + H+ + NADH -> Reduced FMN + NAD+  (cytosol)
   Genes: WP_030021060.1 or WP_050502695.1

87. FMN reductase, EC 1.5.1.39
   FMN + H+ + NADPH -> Reduced FMN + NADP+  (cytosol)
   Genes: WP_030021060.1

88. Erythrose 4-phosphate dehydrogenase, EC 1.2.1.72
   D-Erythrose 4-phosphate + H2O + NAD+ <-> 4-Phospho-D-erythronate + 2 H+ + NADH  (cytosol)

89. Erythronate 4-phosphate (4per) dehydrogenase, EC 1.1.1.290
   4-Phospho-D-erythronate + NAD+ <-> H+ + NADH + 2-Oxo-3-hydroxy-4-phosphobutanoate  (cytosol)

90. GDP diphosphokinase, EC 2.7.6.5
   ATP + GDP -> AMP + H+ + Guanosine 3',5'-bis(diphosphate)  (cytosol)
   Genes: WP_078624508.1

91. Guanosine-3',5'-bis(diphosphate) 3'-diphosphatase, EC 3.1.7.2
   H2O + Guanosine 3',5'-bis(diphosphate) -> GDP + Diphosphate  (cytosol)
   Genes: WP_030021599.1 or WP_078624508.1

92. GTP cyclohydrolase I, EC 3.5.4.16
   GTP + H2O -> 2-Amino-4-hydroxy-6-(erythro-1,2,3-trihydroxypropyl)dihydropteridine triphosphate + Formate + H+  (cytosol)
   Genes: WP_030019221.1

93. Dihydroneopterin triphosphate pyrophosphatase, EC 3.6.1.67
   2-Amino-4-hydroxy-6-(erythro-1,2,3-trihydroxypropyl)dihydropteridine triphosphate + H2O -> Dihydroneopterin monophosphate + H+ + Diphosphate  (cytosol)
   Genes: WP_030017560.1 or WP_030020237.1 or WP_030021011.1 or WP_078624690.1

94. Dihydroneopterin monophosphate dephosphorylase, EC 3.6.1.-
   Dihydroneopterin monophosphate + H2O -> Dihydroneopterin + Phosphate  (cytosol)
   Genes: WP_030022569.1 or WP_078624690.1

95. Dihydroneopterin aldolase reversible, EC 4.1.2.25
   Dihydroneopterin <-> 6-hydroxymethyl dihydropterin + Glycolaldehyde  (cytosol)
   Genes: WP_030019216.1

96. 6-hydroxymethyl-dihydropterin pyrophosphokinase, EC 2.7.6.3
   6-hydroxymethyl dihydropterin + ATP -> 6-hydroxymethyl-dihydropterin pyrophosphate + AMP + H+  (cytosol)
   Genes: WP_030019215.1

97. GTP cyclohydrolase II (25drapp), EC 3.5.4.25
   GTP + 3 H2O -> 2,5-Diamino-6-(ribosylamino)-4-(3H)-pyrimidinone 5'-phosphate + Formate + 2 H+ + Diphosphate  (cytosol)

98. Diaminohydroxyphosphoribosylaminopryrimidine deaminase (25drapp), EC 3.5.4.26
   2,5-Diamino-6-(ribosylamino)-4-(3H)-pyrimidinone 5'-phosphate + H+ + H2O -> 5-Amino-6-(5'-phosphoribosylamino)uracil + Ammonium  (cytosol)
   Genes: WP_033036999.1

99. 5-amino-6-(5-phosphoribosylamino)uracil reductase, EC 1.1.1.193
   5-Amino-6-(5'-phosphoribosylamino)uracil + H+ + NADPH -> 5-Amino-6-(5'-phosphoribitylamino)uracil + NADP+  (cytosol)
   Genes: WP_033036999.1

100. Pyrimidine phosphatase, EC 3.1.3.-
   5-Amino-6-(5'-phosphoribitylamino)uracil + H2O -> 4-(1-D-Ribitylamino)-5-aminouracil + Phosphate  (cytosol)

101. GTP diphosphokinase, EC 2.7.6.5
   ATP + GTP -> AMP + Guanosine 3'-diphosphate 5'-triphosphate + H+  (cytosol)
   Genes: WP_030023496.1

102. Guanosine 3'-diphosphate 5'-triphosphate 3'-diphosphatase, EC 3.1.7.2
   Guanosine 3'-diphosphate 5'-triphosphate + H2O -> GTP + Diphosphate  (cytosol)
   Genes: WP_030021599.1 or WP_078624508.1

103. Hydroxyethylthiazole kinase, EC 2.7.1.50
   4-Methyl-5-(2-hydroxyethyl)-thiazole + ATP -> 4-Methyl-5-(2-phosphoethyl)-thiazole + ADP + H+  (cytosol)

104. Hydroxymethylpyrimidine kinase (ATP), EC 2.7.1.49
   4-Amino-5-hydroxymethyl-2-methylpyrimidine + ATP -> 4-Amino-2-methyl-5-phosphomethylpyrimidine + ADP + H+  (cytosol)
   Genes: WP_030018374.1

105. Isochorismate synthase, EC 5.4.4.2
   Chorismate <-> Isochorismate  (cytosol)
   Genes: WP_030023372.1

106. Isochorismatase, EC 3.3.2.1
   H2O + Isochorismate -> 2,3-Dihydro-2,3-dihydroxybenzoate + Pyruvate  (cytosol)
   Genes: WP_030020071.1 or WP_030023370.1

107. 2,3-dihydro-2,3-dihydroxybenzoate dehydrogenase, EC 1.3.1.28
   2,3-Dihydro-2,3-dihydroxybenzoate + NAD+ <-> 2,3-Dihydroxybenzoate + H+ + NADH  (cytosol)
   Genes: WP_030018295.1 or WP_030023373.1

108. 2,3-dihydroxybenzoate adenylate synthase, EC 2.7.7.58
   2,3-Dihydroxybenzoate + ATP + H+ -> (2,3-Dihydroxybenzoyl)adenylate + Diphosphate  (cytosol)
   Genes: WP_030023371.1

109. Enterochelin synthase
   3 (2,3-Dihydroxybenzoyl)adenylate + 3 L-seryl-AMP -> 6 AMP + Enterochelin + 9 H+  (cytosol)
   Genes: WP_030020447.1 or WP_030021487.1

110. 3-methyl-2-oxobutanoate hydroxymethyltransferase, EC 2.1.2.11
   3-Methyl-2-oxobutanoate + H2O + 5,10-Methylenetetrahydrofolate -> 2-Dehydropantoate + 5,6,7,8-Tetrahydrofolate  (cytosol)
   Genes: WP_050502414.1

111. 2-dehydropantoate 2-reductase, EC 1.1.1.169
   2-Dehydropantoate + H+ + NADPH -> NADP+ + (R)-Pantoate  (cytosol)
   Genes: WP_030018316.1 or WP_030018933.1 or WP_030024766.1

112. NAD diphosphatase, EC 3.6.1.9
   H2O + NAD+ -> AMP + 2 H+ + NMN  (cytosol)
   Genes: WP_030018297.1 or WP_030022083.1

113. Nicotinamide-nucleotide amidase, EC 3.5.1.42
   H2O + NMN -> Ammonium + Nicotinate D-ribonucleotide  (cytosol)

114. NMN nucleosidase, EC 3.2.2.14
   H2O + NMN -> H+ + Nicotinamide + Alpha-D-Ribose 5-phosphate  (cytosol)

115. Nicotinamidase, EC 3.5.1.19
   H2O + Nicotinamide -> Nicotinate + Ammonium  (cytosol)
   Genes: WP_030020071.1 or WP_030021564.1 or WP_030023764.1

116. NAD kinase, EC 2.7.1.23
   ATP + NAD+ -> ADP + H+ + NADP+  (cytosol)
   Genes: WP_032928120.1

117. NAD synthase (nh3), EC 6.3.1.5
   ATP + Deamino-NAD+ + Ammonium -> AMP + H+ + NAD+ + Diphosphate  (cytosol)
   Genes: WP_030018254.1

118. Ribosylnicotinamide kinase, EC 2.7.1.22
   ATP + N Ribosylnicotinamide C11H15N2O5 -> ADP + H+ + NMN  (cytosol)
   Genes: WP_030018071.1

119. (L-seryl)adenylate synthase
   ATP + H+ + L-Serine <-> Diphosphate + L-seryl-AMP  (cytosol)
   Genes: WP_050502176.1

120. O-succinylbenzoate-CoA synthase, EC 4.2.1.113
   2-Succinyl-6-hydroxy-2,4-cyclohexadiene-1-carboxylate -> H2O + O-Succinylbenzoate  (cytosol)
   Genes: WP_030018455.1

121. O-succinylbenzoate-CoA ligase, EC 6.2.1.26
   ATP + CoA + O-Succinylbenzoate -> AMP + Diphosphate + O-Succinylbenzoyl-CoA  (cytosol)
   Genes: WP_030021793.1

Subsystem: Cofactor and Prosthetic Group Biosynthesis